Protein homeostasis > proteolysis > metallopeptidase activities > carboxypeptidase activities > M28-class carboxypeptidase
Capsicum annuum, MapMan bin assignment (PLAZA 5.0)

Identifier: 19.4.5.7.3
Parent bin: Protein homeostasis > proteolysis > metallopeptidase activities > carboxypeptidase activities

Genes assigned to this bin (9):
CAN.G13.11, CAN.G1349.14, CAN.G1357.31, CAN.G1618.18, CAN.G1677.11, CAN.G656.24, CAN.G694.1, CAN.G828.1, CAN.G943.1
